# Cellular respiration > pyruvate oxidation > mitochondrial pyruvate dehydrogenase complex > dihydrolipoamide dehydrogenase component E3

Organism: Lolium perenne
Source: MapMan bin assignment (PLAZA 5.0)

Genes assigned to this bin (2):
- V3.Lp_chr3_0G11566
- V3.Lp_chr1_0G4382

Identifier: 2.2.1.3
Parent bin: Cellular respiration > pyruvate oxidation > mitochondrial pyruvate dehydrogenase complex
